# Sulfur metabolism - Thalassolituus oleivorans MIL-1
KEGG pathway tol00920
Organism: Thalassolituus oleivorans MIL-1 (Prokaryotes > Bacteria > other Gammaproteobacteria > Thalassolituus)
Projected from a reference pathway through KEGG orthologs, so not all of it need apply to this organism.
Class: Metabolism > Energy metabolism

Sulfur is an essential element for life and the metabolism of organic sulfur compounds plays an important role in the global sulfur cycle. Sulfur occurs in various oxidation states ranging from +6 in sulfate to -2 in sulfide (H2S). Sulfate reduction can occur in both an energy consuming assimilatory pathway and an energy producing dissimilatory pathway. The assimilatory pathway, which is found in a wide range of organisms, produces reduced sulfur compounds for the biosynthesis of S-containing amino acids and does not lead to direct excretion of sulfide. In the dissimilatory pathway, which is restricted to obligatory anaerobic bacterial and archaeal lineages, sulfate (or sulfur) is the terminal electron acceptor of the respiratory chain producing large quantities of inorganic sulfide. Both pathways start from the activation of sulfate by reaction with ATP to form adenylyl sulfate (APS). In the assimilatory pathway APS is converted to 3'-phosphoadenylyl sulfate (PAPS) and then reduced to sulfite, and sulfite is further reduced to sulfide by the assimilatory sulfite reductase. In the dissimilatory pathway APS is directly reduced to sulfite, and sulfite is further reduced to sulfide by the dissimilatory sulfite reductase. The capacity for oxidation of sulfur is quite widespread among bacteria and archaea, comprising phototrophs and chemolithoautotrophs. The SOX (sulfur-oxidation) system is a well-known sulfur oxidation pathway and is found in both photosynthetic and non-photosynthetic sulfur-oxidizing bacteria. Green sulfur bacteria and purple sulfur bacteria carry out anoxygenic photosynthesis with reduced sulfur compounds such as sulfide and elemental sulfur, as well as thiosulfate (in some species with the SOX system), as the electron donor for photoautotrophic growth. In some chemolithoautotrophic sulfur oxidizers (such as Thiobacillus denitrificans), it has been suggested that dissimilatory sulfur reduction enzymes operate in the reverse direction, forming a sulfur oxidation pathway from sulfite to APS and then to sulfate.

## Cysteine biosynthesis, serine => cysteine (module M00021, complete in this genome)
1. L-Serine => O-Acetyl-L-serine. L-Serine + Acetyl-CoA <=> O-Acetyl-L-serine + CoA (R00586, EC 2.3.1.30). Catalysed by serine O-acetyltransferase: TOL_0945, TOL_2203, TOL_2211.
2. O-Acetyl-L-serine + Hydrogen sulfide => L-Cysteine. O-Acetyl-L-serine + Hydrogen sulfide <=> L-Cysteine + Acetate (R00897, EC 2.5.1.47). Catalysed by cysteine synthase: TOL_1051.

## Assimilatory sulfate reduction, sulfate => H2S (module M00176, partly present)
1. Sulfate <=> Adenylyl sulfate. ATP + Sulfate <=> Diphosphate + Adenylyl sulfate (R00529, EC 2.7.7.4). Catalysed by sulfate adenylyltransferase subunit 1: TOL_1293; sulfate adenylyltransferase subunit 2: TOL_1294, TOL_3714.
2. Adenylyl sulfate => 3'-Phosphoadenylyl sulfate. ATP + Adenylyl sulfate <=> ADP + 3'-Phosphoadenylyl sulfate (R00509, EC 2.7.1.25). Catalysed by adenylylsulfate kinase: TOL_2575.
3. 3'-Phosphoadenylyl sulfate => Sulfite. Thioredoxin + 3'-Phosphoadenylyl sulfate <=> Thioredoxin disulfide + Sulfite + Adenosine 3',5'-bisphosphate (R02021, EC 1.8.4.8). Catalysed by phosphoadenosine phosphosulfate reductase: TOL_1619, TOL_2640.
4. Sulfite <=> Hydrogen sulfide. Hydrogen sulfide + 3 NADP+ + 3 H2O <=> Sulfite + 3 NADPH + 3 H+ (R00858, EC 1.8.1.2). Catalysed by sulfite reductase (NADPH) hemoprotein beta-component: TOL_1833.

## Dimethylsulfoniopropionate (DMSP) degradation, demethylation pathway, DMSP => methanethiol (module M00990, partly present)
1. S,S-Dimethyl-beta-propiothetin => 3-(Methylthio)propanoate. Reaction R10333. No gene is listed for this step.
2. 3-(Methylthio)propanoate => 3-(Methylthio)propanoyl-CoA. ATP + 3-(Methylthio)propanoate + CoA <=> AMP + Diphosphate + 3-(Methylthio)propanoyl-CoA (R10820, EC 6.2.1.44). Catalysed by 3-(methylthio)propionyl---CoA ligase: TOL_0524, TOL_3545.
3. 3-(Methylthio)propanoyl-CoA => 3-(Methylthio)acryloyl-CoA. 3-(Methylthio)propanoyl-CoA + Acceptor <=> 3-(Methylthio)acryloyl-CoA + Reduced acceptor (R11130, EC 1.3.99.41). Catalysed by 3-(methylsulfanyl)propanoyl-CoA dehydrogenase: TOL_0643, TOL_0644, TOL_2037, TOL_2773.
4. 3-(Methylthio)acryloyl-CoA => Methanethiol + Acetaldehyde. Reaction R10936. No gene is listed for this step.

## Further reactions
  O-Succinyl-L-homoserine + Hydrogen sulfide => Succinate + L-Homocysteine. O-Succinyl-L-homoserine + Hydrogen sulfide <=> L-Homocysteine + Succinate (R01288, EC 2.5.1.-). Catalysed by O-succinylhomoserine sulfhydrylase: TOL_1543.
  Hydrogen sulfide => Polysulfide. n Hydrogen sulfide + n Quinone <=> Polysulfide + n Hydroquinone (R10152, EC 1.8.5.4). Catalysed by sulfide:quinone oxidoreductase: TOL_0838.
  Thiosulfate => Sulfite. Thiosulfate + Cyanide ion <=> Sulfite + Thiocyanate (R01931, EC 2.8.1.1). Catalysed by thiosulfate/3-mercaptopyruvate sulfurtransferase: TOL_3037; thiosulfate sulfurtransferase: TOL_0595; thiosulfate sulfurtransferase: TOL_1804.
  L-Homoserine => O-Succinyl-L-homoserine. Succinyl-CoA + L-Homoserine <=> CoA + O-Succinyl-L-homoserine (R01777, EC 2.3.1.46). Catalysed by homoserine O-acetyltransferase/O-succinyltransferase: TOL_3531.

## Modules complete in this genome
  Cysteine biosynthesis, serine => cysteine (M00021)
